AGORA2 Lactobacillus rapi DSM 19907 JCM 15042: Starch and sucrose metabolism
Organism: Lactobacillus rapi DSM 19907 JCM 15042
17 reactions and 12 genes.
Reactions are grouped by the subsystem they have in other AGORA2 strains.

1. 1,4-beta-D-Glucan glucohydrolase (BGLA), EC 3.2.1.21
   cellobiose + H2O → 2 D-glucose  (cytoplasm)
   Genes: FD12_RS07855 or FD12_RS07110

2. beta-glucosidase (methyl-alpha-D-glucoside) (MADGBG), EC 3.2.1.21
   H2O + alpha-Methyl-D-glucoside ⇌ D-glucose + methanol  (cytoplasm)
   Genes: FD12_RS07855 or FD12_RS07110

3. beta-glucosidase (MBDGBG), EC 3.2.1.21
   H2O + beta-Methylglucoside ⇌ D-glucose + methanol  (cytoplasm)
   Genes: FD12_RS07855 or FD12_RS07110

4. Maltose phosphorylase (MLTP4), EC 2.4.1.8
   Maltose + phosphate ⇌ beta D-Glucose 1-phosphate + D-glucose  (cytoplasm)
   Genes: FD12_RS01420 and FD12_RS01420

5. alpha,alpha-Trehalose:orthophosphate beta-D-glucosyltransferase (TREGLUDR2), EC 2.4.1.64
   phosphate + Trehalose ⇌ beta D-Glucose 1-phosphate + D-glucose  (cytoplasm)
   Genes: FD12_RS01420 and FD12_RS01420

6. Maltodextrin glucosidase (dextrin) (DEXTRINASE), EC 3.2.1.20
   Dextrin + 5 H2O → 6 D-glucose  (cytoplasm)
   Genes: FD12_RS06805 or FD12_RS08045

7. beta-fructofuranosidase (FFSD), EC 3.2.1.26
   H2O + Sucrose 6-phosphate → D-Fructose + D-Glucose 6-phosphate  (cytoplasm)

8. trehalose 6-phosphate:phosphate b-D-glucosyltransferase (TRE6PPGT), EC 2.4.1.216
   phosphate + alpha,alpha-Trehalose 6-phosphate ⇌ D-Glucose 1-phosphate + D-Glucose 6-phosphate  (cytoplasm)
   Genes: FD12_RS08205

9. Isomaltose 6-alpha-D-glucanohydrolase (ISOMALT), EC 3.2.1.10
   H2O + Isomaltose, Brachiose → 2 D-glucose  (cytoplasm)
   Genes: FD12_RS06805 or FD12_RS08045

10. maltose-6-phosphate hydrolase (MALT6PH), EC 3.2.1.122
   H2O + Maltose 6-phosphate → D-Glucose 6-phosphate + D-glucose  (cytoplasm)

11. Maltodextrin glucosidase (maltoheptaose) (MLTG5), EC 3.2.1.1
   H2O + maltoheptaose → D-glucose + Maltohexaose  (cytoplasm)
   Genes: FD12_RS08045 or FD12_RS06805

12. Maltodextrin glucosidase (maltohexaose) (MLTG4), EC 3.2.1.1
   H2O + Maltohexaose → D-glucose + maltopentaose  (cytoplasm)
   Genes: FD12_RS08045 or FD12_RS06805

13. Maltodextrin glucosidase (maltopentaose) (MLTG3), EC 3.2.1.1
   H2O + maltopentaose → D-glucose + Maltotetraose  (cytoplasm)
   Genes: FD12_RS06805 or FD12_RS08045

14. Maltodextrin glucosidase (maltotetraose) (MLTG2), EC 3.2.1.1
   H2O + Maltotetraose → D-glucose + maltotriose  (cytoplasm)
   Genes: FD12_RS06805 or FD12_RS08045

15. Maltodextrin Glucosidase (Maltotriose) (MLTG1), EC 3.2.1.20
   H2O + maltotriose → D-glucose + Maltose  (cytoplasm)
   Genes: FD12_RS08045 or FD12_RS06805

16. Alpha-Glucosidase (MALT), EC 3.2.1.20
   H2O + Maltose → 2 D-glucose  (cytoplasm)
   Genes: FD12_RS08045 or FD12_RS06805 or FD12_RS07910 or FD12_RS07725 or FD12_RS04710

17. maltose O-acetyltransferase (MALTATr), EC 2.3.1.79
   Acetyl-CoA + Maltose ⇌ Acetyl-maltose + CoA  (cytoplasm)
   Genes: FD12_RS12460 or FD12_RS12860 or FD12_RS10695

Genes: FD12_RS07855, FD12_RS07110, FD12_RS06805, FD12_RS08045, FD12_RS07910, FD12_RS07725, FD12_RS04710, FD12_RS12460, FD12_RS12860, FD12_RS10695, FD12_RS01420, FD12_RS08205